One subsystem of KBase model GCF_000017625.1, a genome-scale metabolic model of Methanoregula boonei 6A8: 15 reactions and 5 genes.
The model file names no subsystems; reactions are grouped by the subsystem or pathway that their identifiers have in BiGG, VMH, KEGG or MetaCyc, so a group may be only a fragment of its pathway.

- ATP + H2CO3 + Holo-[carboxylase] ⇌ ADP + Phosphate + H+ + Carboxybiotin-carboxyl-carrier protein in the cytosol. biotin-carboxyl-carrier-protein:carbon-dioxide ligase (ADP-forming) (EC 6.3.4.14), encoded by MBOO_RS09315.
- NADP + R-3-hydroxypalmitoyl-acyl-carrierprotein- ⇌ NADPH + 3-oxohexadecanoyl-acp in the cytosol. (3R)-3-Hydroxypalmitoyl-[acyl-carrier-protein]:NADP+ oxidoreductase (EC 1.1.1.100, 2.3.1.85, 2.3.1.86), encoded by fabG [MBOO_RS09085].
- NADP + D-3-Hydroxydodecanoyl-[acp] ⇌ NADPH + 3-oxododecanoyl-acp in the cytosol. (3R)-3-Hydroxydodecanoyl-[acyl-carrier-protein]:NADP+ oxidoreductase (EC 1.1.1.100, 2.3.1.85, 2.3.1.86), encoded by fabG [MBOO_RS09085].
- NADP + (R)-3-Hydroxydecanoyl-[acyl-carrier protein] ⇌ NADPH + H+ + 3-oxodecanoyl-acp in the cytosol. (3R)-3-Hydroxydecanoyl-[acyl-carrier-protein]:NADP+ oxidoreductase (EC 1.1.1.100, 2.3.1.85, 2.3.1.86), encoded by fabG [MBOO_RS09085].
- NADP + D-3-Hydroxyhexanoyl-[acp] ⇌ NADPH + 3-Oxohexanoyl-[acp] in the cytosol. (3R)-3-Hydroxyhexanoyl-[acyl-carrier-protein]:NADP+ oxidoreductase (EC 1.1.1.100, 2.3.1.85, 2.3.1.86), encoded by fabG [MBOO_RS09085].
- ATP + CoA + hexadecenoate ⇌ PPi + AMP + Hexadecenoyl-CoA in the cytosol. fatty-acid--CoA ligase (hexadecenoate), peroxisomal, encoded by MBOO_RS09070 and MBOO_RS04020 and MBOO_RS00510.
- NADP + (R)-3-Hydroxybutanoyl-[acyl-carrier protein] ⇌ NADPH + Acetoacetyl-ACP in the cytosol. (3R)-3-Hydroxybutanoyl-[acyl-carrier protein]:NADP+ oxidoreductase (EC 1.1.1.100, 2.3.1.85, 2.3.1.86), encoded by fabG [MBOO_RS09085].
- CoA + CO2 + Acetoacetyl-ACP → Acetyl-CoA + Malonyl-acyl-carrierprotein- in the cytosol. FabH (EC 2.3.1.180), no gene assigned.
- ATP + CoA + Palmitate → PPi + AMP + H+ + Palmitoyl-CoA in the cytosol. Palmitate:CoA ligase (AMP-forming) (EC 6.2.1.3), encoded by MBOO_RS09070 and MBOO_RS04020 and MBOO_RS00510.
- NADP + HMA ⇌ NADPH + 3-oxotetradecanoyl-acp in the cytosol. (3R)-3-Hydroxytetradecanoyl-[acyl-carrier-protein]:NADP+ oxidoreductase (EC 1.1.1.100, 2.3.1.85, 2.3.1.86), encoded by fabG [MBOO_RS09085].
- NADP + (R)-3-Hydroxyoctanoyl-[acyl-carrier protein] ⇌ NADPH + H+ + 3-oxooctanoyl-acp in the cytosol. (3R)-3-Hydroxyoctanoyl-[acyl-carrier-protein]:NADP+ oxidoreductase (EC 1.1.1.100, 2.3.1.85, 2.3.1.86), encoded by fabG [MBOO_RS09085].
- 3 H2O + 3 NADP + CO2 + ACP + Tetradecenoyl-ACP → 3 NADPH + O2 + 2 H+ + Dodecanoyl-ACP + Malonyl-acyl-carrierprotein- in the cytosol. fatty-acyl-ACP synthase (n-C14:1ACP), mitochondrial, no gene assigned.
- PPi + AMP + Tetradecenoyl-CoA → ATP + CoA + tetradecenoate in the cytosol. fatty-acid--CoA ligase (tetradecenoate), peroxisomal, no gene assigned.
- ocdca + ACP → H2O + Octadecanoyl-ACP in the cytosol. fatty-acyl-ACP hydrolase (EC 3.1.2.14), no gene assigned.
- 3 H2O + 3 NADP + CO2 + ACP + Hexadecenoyl-ACP → 3 NADPH + O2 + 2 H+ + Myristoyl-ACP + Malonyl-acyl-carrierprotein- in the cytosol. fatty-acyl-ACP synthase (n-C16:1ACP), mitochondrial, no gene assigned.

Genes: MBOO_RS09315, fabG, MBOO_RS09070, MBOO_RS04020, MBOO_RS00510

Subsystem: Fatty acid biosynthesis